A KEGG organism pathway
Organism: Neisseria lactamica (Prokaryotes > Bacteria > Betaproteobacteria > Neisseria)
The steps and any description are KEGG's general ones. This genome's genes are matched to them by orthology.

[Reactions]
  Malonyl-CoA + Acyl-carrier protein => Malonyl-[acyl-carrier protein]. Malonyl-CoA + Acyl-carrier protein <=> CoA + Malonyl-[acyl-carrier protein] (R01626, EC 2.3.1.39). Catalysed by [acyl-carrier-protein] S-malonyltransferase: fabD (NLA_18630).
  Apo-[acyl-carrier protein] => Acyl-carrier protein. CoA + Apo-[acyl-carrier protein] <=> Adenosine 3',5'-bisphosphate + Acyl-carrier protein (R01625, EC 2.7.8.7). Catalysed by holo-[acyl-carrier protein] synthase: acpS (NLA_4910).

[Other genes on the map]
  acpP (NLA_1850): acyl carrier protein [K02078]
  NLA_5840: putative acyl carrier protein [K02078]
  acp-2 (NLA_5850): acyl carrier protein [K02078]

This pathway is Mycolic acid biosynthesis - Neisseria lactamica.
KEGG pathway nla00074
Class: Metabolism > Lipid metabolism
